DNA replication in Gordonia crocea

Class: Genetic information processing. Proteins placed by automatic annotation (unreviewed entries).

Member: ribonucleoside-diphosphate reductase (EC 1.17.4.1). Genes: nrdE (nbrc107697_23670, A0A7I9UYS9), nbrc107697_23740 (A0A7I9UYZ4)
  a 2'-deoxyribonucleoside 5'-diphosphate + [thioredoxin]-disulfide + H2O = a ribonucleoside 5'-diphosphate + [thioredoxin]-dithiol [RHEA:23252]
